Organism: Chelonobacter oris. Proteins placed by automatic annotation (unreviewed entries).

Member: thymidylate synthase (EC 2.1.1.45). Genes: thyA (OA57_11605, A0A0A3AQU2)
  dUMP + (6R)-5,10-methylene-5,6,7,8-tetrahydrofolate = 7,8-dihydrofolate + dTMP [RHEA:12104]

Pathway: dTTP biosynthesis (pyrimidine metabolism) in Chelonobacter oris.
